Target: AHCYL1
Organism: Homo sapiens
Evidence: text mining, prediction, high-throughput screens or automatic expansion of pathway diagrams; not curated as such by hand
Identifier: O43865
Protein name: S-adenosylhomocysteine hydrolase-like protein 1

Text-mined or predicted regulation:
1. EGFR (Epidermal growth factor receptor) acts on AHCYL1 [BEL-Large-Corpus; PMID 15951569]
2. Transcription factors without a cited paper, each regulates transcription of AHCYL1: ARID2, CEBPG, CREB3, ZNF24 [ReMap, DoRothEA confidence D]; BACH1 [HOCOMOCO, ReMap, DoRothEA confidence C]; CEBPA, E2F4, ESR1, ETS1, FOS, FOXA1, FOXP1, GATA2, GATA3, HNF4A, SOX2, STAT1, TFAP2C [PAZAR, DoRothEA confidence D]; EGR1 [ENCODE-proximal, PAZAR, DoRothEA confidence D]; MITF [PAZAR, ReMap, DoRothEA confidence B]; MYC [RegNetwork, TRED, DoRothEA confidence D]; RAD21, SMC3 [ENCODE-proximal]
3. Phosphorylation at Tyr28 by EGFR [BEL-Large-Corpus; PMID 15951569]